Organism: Actinophytocola oryzae. Proteins placed by automatic annotation (unreviewed entries).

Member: pyrroloquinoline-quinone synthase (EC 1.3.3.11). Genes: pqqC (CLV71_108296, A0A4R7VIB8)
  6-(2-amino-2-carboxyethyl)-7,8-dioxo-1,2,3,4,7,8-hexahydroquinoline-2,4-dicarboxylate + 3 O2 = pyrroloquinoline quinone + 2 H2O2 + 2 H2O + H(+) [RHEA:10692]
Member: PqqA peptide cyclase (EC 1.21.98.4). Genes: pqqE (CLV71_108298, A0A4R7VID0)
  [PQQ precursor protein] + S-adenosyl-L-methionine = E-Y cross-linked-[PQQ precursor protein] + 5'-deoxyadenosine + L-methionine + H(+) [RHEA:56836]
Other members. Genes: CLV71_108295 (A0A4R7VHV0), CLV71_108297 (A0A4R7VHV2), pqqB (CLV71_108299, A0A4R7VIL2)

Pathway: pyrroloquinoline quinone biosynthesis (cofactor biosynthesis) in Actinophytocola oryzae.
